# Zyg11a
Organism: Mus musculus (translated from human by orthology)
Evidence: text mining, prediction, high-throughput screens or automatic expansion of pathway diagrams; not curated as such by hand
Identifier: A0A1Y7VNL1

Text-mined or predicted regulation:
- Transcription factors without a cited paper, each regulates transcription of Zyg11a: E2f1, Egr1, Foxa1, Gata3, Tfap2c [PAZAR, DoRothEA confidence D]; Tcf7, Tfdp1 [ReMap, DoRothEA confidence D]